RNA biosynthesis > organelle machinery > RNA polymerase activities > plastid-encoded RNA polymerase (PEP) complex > regulatory co-factor components
Selaginella moellendorffii, MapMan bin assignment (PLAZA 5.0)

Identifier: 15.6.1.2.3
Parent bin: RNA biosynthesis > organelle machinery > RNA polymerase activities > plastid-encoded RNA polymerase (PEP) complex
Child terms with annotated genes: RNA biosynthesis > organelle machinery > RNA polymerase activities > plastid-encoded RNA polymerase (PEP) complex > regulatory co-factor components > component TAC5 (1); RNA biosynthesis > organelle machinery > RNA polymerase activities > plastid-encoded RNA polymerase (PEP) complex > regulatory co-factor components > FSD2-interacting component PRDA1 (1); RNA biosynthesis > organelle machinery > RNA polymerase activities > plastid-encoded RNA polymerase (PEP) complex > regulatory co-factor components > component TAC7 (1); RNA biosynthesis > organelle machinery > RNA polymerase activities > plastid-encoded RNA polymerase (PEP) complex > regulatory co-factor components > component TAC13 (1); RNA biosynthesis > organelle machinery > RNA polymerase activities > plastid-encoded RNA polymerase (PEP) complex > regulatory co-factor components > component TAC16 (1); RNA biosynthesis > organelle machinery > RNA polymerase activities > plastid-encoded RNA polymerase (PEP) complex > regulatory co-factor components > component TAC17 (1); RNA biosynthesis > organelle machinery > RNA polymerase activities > plastid-encoded RNA polymerase (PEP) complex > regulatory co-factor components > component TAC18 (1)

RNA biosynthesis > organelle machinery > RNA polymerase activities > plastid-encoded RNA polymerase (PEP) complex > regulatory co-factor components > component TAC5 (1):
SMO358G0076

RNA biosynthesis > organelle machinery > RNA polymerase activities > plastid-encoded RNA polymerase (PEP) complex > regulatory co-factor components > FSD2-interacting component PRDA1 (1):
SMO367G1011

RNA biosynthesis > organelle machinery > RNA polymerase activities > plastid-encoded RNA polymerase (PEP) complex > regulatory co-factor components > component TAC7 (1):
- SMO367G1270

RNA biosynthesis > organelle machinery > RNA polymerase activities > plastid-encoded RNA polymerase (PEP) complex > regulatory co-factor components > component TAC13 (1):
- SMO164G0023

RNA biosynthesis > organelle machinery > RNA polymerase activities > plastid-encoded RNA polymerase (PEP) complex > regulatory co-factor components > component TAC16 (1):
SMO145G0221

RNA biosynthesis > organelle machinery > RNA polymerase activities > plastid-encoded RNA polymerase (PEP) complex > regulatory co-factor components > component TAC17 (1):
- SMO356G0335

RNA biosynthesis > organelle machinery > RNA polymerase activities > plastid-encoded RNA polymerase (PEP) complex > regulatory co-factor components > component TAC18 (1):
- SMO137G0344
